PpGpp biosynthesis in Desulfotruncus arcticus DSM 17038

Class: Purine metabolism. Proteins placed by automatic annotation (unreviewed entries).

Sub-pathway: ppGpp from GTP
Step 1 of 2: GTP diphosphokinase (EC 2.7.6.5). Genes: SAMN05660649_04955 (A0A1I2ZI87)
  GTP + ATP = guanosine 3'-diphosphate 5'-triphosphate + AMP [RHEA:22088]
